RNA polymerase in Photobacterium profundum SS9

Genome GCF_000196255.1 (Gammaproteobacteria); 8 of 16 orthologous groups present.

- RpoA, DNA-directed RNA polymerase, alpha subunit/40 kD subunit (COG0202): PBPR_RS01765 (WP_011217146.1, 329 aa)
- RpoB, DNA-directed RNA polymerase, beta subunit/140 kD subunit (COG0085): PBPR_RS17410 (WP_011219958.1, 1341 aa)
- RpoC, DNA-directed RNA polymerase, beta' subunit/160 kD subunit (COG0086): PBPR_RS17405 (WP_041394562.1, 1404 aa)
- RpoD, DNA-directed RNA polymerase, sigma subunit (sigma70/sigma32) (COG0568): PBPR_RS00795 (WP_041393818.1, 286 aa), PBPR_RS02215 (WP_011217218.1, 612 aa), PBPR_RS15625 (WP_041394512.1, 333 aa), PBPR_RS23265 (WP_006229715.1, 291 aa)
- RpoE, DNA-directed RNA polymerase specialized sigma subunit, sigma24 family (COG1595): PBPR_RS04875 (WP_041394664.1, 190 aa), PBPR_RS15745 (WP_006232563.1, 192 aa), PBPR_RS19610 (WP_011220342.1, 180 aa)
- RpoN, DNA-directed RNA polymerase specialized sigma subunit, sigma54 homolog (COG1508): PBPR_RS16535 (WP_011219813.1, 504 aa)
- RpoZ, DNA-directed RNA polymerase, subunit K/omega (COG1758): PBPR_RS00975 (WP_011217007.1, 94 aa)
- FliA, DNA-directed RNA polymerase specialized sigma subunit (COG1191): PBPR_RS00245 (WP_011216883.1, 251 aa), PBPR_RS04765 (WP_011217686.1, 240 aa)
Not found in this genome: RpoE (COG3343), RpoEps (COG5503), RpoF (COG1460), RPB5 (COG2012), RPB7 (COG1095), RPB9 (COG1594), RPB11 (COG1761), RPC10 (COG1996)
